Organism: Leucobacter triazinivorans. Proteins placed by automatic annotation (unreviewed entries).

Sub-pathway: D-glyceraldehyde 3-phosphate and beta-D-fructose 6-phosphate from D-ribose 5-phosphate and D-xylulose 5-phosphate (non-oxidative stage)
Step 2 of 3: transaldolase (EC 2.2.1.2). Genes: tal (EVS81_00910, A0A4P6KBG7)
  D-sedoheptulose 7-phosphate + D-glyceraldehyde 3-phosphate = D-erythrose 4-phosphate + beta-D-fructose 6-phosphate [RHEA:17053]

Sub-pathway: D-ribulose 5-phosphate from D-glucose 6-phosphate (oxidative stage)
Step 1 of 3: glucose-6-phosphate dehydrogenase (NADP(+)) (EC 1.1.1.49); glucose-6-phosphate dehydrogenase [NAD(P)(+)] (EC 1.1.1.363). Genes: zwf (EVS81_00970, A0A4P6KCK1)
  D-glucose 6-phosphate + NADP(+) = 6-phospho-D-glucono-1,5-lactone + NADPH + H(+) [RHEA:15841]
Step 2 of 3: 6-phosphogluconolactonase (EC 3.1.1.31). Genes: pgl (EVS81_00985, A0A4V0Z1Z4)
  6-phospho-D-glucono-1,5-lactone + H2O = 6-phospho-D-gluconate + H(+) [RHEA:12556]
Step 3 of 3: phosphogluconate dehydrogenase (NADP(+)-dependent, decarboxylating) (EC 1.1.1.44). Genes: gndA (EVS81_00980, A0A4P6KC60)
  6-phospho-D-gluconate + NADP(+) = D-ribulose 5-phosphate + CO2 + NADPH [RHEA:10116]

Pathway: pentose phosphate pathway (carbohydrate degradation) in Leucobacter triazinivorans.
